Pentose phosphate pathway in Bacteroides uniformis ERR1022360
Subsystem of AGORA2 Bacteroides uniformis ERR1022360, a genome-scale metabolic model of Bacteroides uniformis ERR1022360, version 2.01. It holds 21 reactions and 24 genes.

reaction | equation | compartment | EC | gene rule | PMID
DRBK: Deoxyribokinase | ATP + 2-deoxy-D-ribose => 2-deoxy-D-ribose 5-phosphate(2-) + ADP + H+ | cytosol | 2.7.1.15 | ERR1022360.contigs.RAST.CDS.454 or ERR1022360.contigs.RAST.CDS.1957 or ERR1022360.contigs.RAST.CDS.455 or ERR1022360.contigs.RAST.CDS.2739 | -
DRPAr: 2-Deoxy-D-ribose-5-phosphate acetaldehyde-lyase | 2-deoxy-D-ribose 5-phosphate(2-) <=> Acetaldehyde + Glyceraldehyde 3-phosphate | cytosol | 4.1.2.4 | ERR1022360.contigs.RAST.CDS.683 | -
TALA: Transaldolase | Glyceraldehyde 3-phosphate + Sedoheptulose 7-phosphate <=> D-Erythrose 4-phosphate + D-Fructose 6-phosphate | cytosol | 2.2.1.2 | ERR1022360.contigs.RAST.CDS.641 | -
FBA3: Sedoheptulose 1,7-bisphosphate D-glyceraldehyde-3-phosphate-lyase | Sedoheptulose 1,7-bisphosphate <=> Dihydroxyacetone phosphate + D-Erythrose 4-phosphate | cytosol | 4.1.2.13 | ERR1022360.contigs.RAST.CDS.1549 | -
TKT2: Transketolase | D-Erythrose 4-phosphate + D-xylulose 5-phosphate(2-) <=> D-Fructose 6-phosphate + Glyceraldehyde 3-phosphate | cytosol | 2.2.1.1 | ERR1022360.contigs.RAST.CDS.1458 | -
TKT1: Transketolase | alpha-D-Ribose 5-phosphate + D-xylulose 5-phosphate(2-) <=> Glyceraldehyde 3-phosphate + Sedoheptulose 7-phosphate | cytosol | 2.2.1.1 | ERR1022360.contigs.RAST.CDS.1458 | -
PFK_3: ATPSedoheptulose 7-phosphate 1-phosphotransferase | ATP + Sedoheptulose 7-phosphate => ADP + H+ + Sedoheptulose 1,7-bisphosphate | cytosol | 2.7.1.11 | ERR1022360.contigs.RAST.CDS.538 or ERR1022360.contigs.RAST.CDS.1282 | -
EDA: 2-dehydro-3-deoxy-phosphogluconate aldolase | 2-Dehydro-3-deoxy-D-gluconate 6-phosphate => Glyceraldehyde 3-phosphate + Pyruvate | cytosol | 4.1.2.14 | - | -
G15LACH: D-Glucono-1,5-lactone lactonohydrolase | Gluconolactone + H2O <=> D-gluconate + H+ | cytosol | 3.1.1.17 | ERR1022360.contigs.RAST.CDS.2050 or ERR1022360.contigs.RAST.CDS.2049 | -
G6PBDH: beta-D-Glucose-6-phosphateNADP+ 1-oxoreductase | beta-D-glucose 6-phosphate + NADP+ <=> 6-phospho-D-glucono-1,5-lactone + H+ + NADPH | cytosol | 1.1.1.49 | ERR1022360.contigs.RAST.CDS.2615 | -
PGL: 6-Phosphogluconolactonase | 6-phospho-D-glucono-1,5-lactone + H2O => 6-Phospho-D-gluconate + H+ | cytosol | 3.1.1.31 | ERR1022360.contigs.RAST.CDS.2616 | -
GND: Phosphogluconate Dehydrogenase | 6-Phospho-D-gluconate + NADP+ => CO2 + NADPH + D-ribulose 5-phosphate(2-) | cytosol | 1.1.1.351, 1.1.1.44 | ERR1022360.contigs.RAST.CDS.2614 | -
RPE: Ribulose 5-Phosphate 3-Epimerase | D-ribulose 5-phosphate(2-) <=> D-xylulose 5-phosphate(2-) | cytosol | 5.1.3.1 | ERR1022360.contigs.RAST.CDS.1204 | -
RPI: Ribose-5-Phosphate Isomerase | alpha-D-Ribose 5-phosphate <=> D-ribulose 5-phosphate(2-) | cytosol | 5.3.1.6 | ERR1022360.contigs.RAST.CDS.3282 or ERR1022360.contigs.RAST.CDS.1459 | -
GND2: phosphogluconate dehydrogenase, NAD-dependent | 6-Phospho-D-gluconate + NAD+ => CO2 + NADH + D-ribulose 5-phosphate(2-) | cytosol | - | ERR1022360.contigs.RAST.CDS.2614 | -
G6PDH2: glucose 6-phosphate dehydrogenase | D-Glucose 6-phosphate + NADP+ => 6-phospho-D-glucono-1,5-lactone + H+ + NADPH | cytosol | - | ERR1022360.contigs.RAST.CDS.2615 | -
RBK: Ribokinase | ATP + D-ribose => ADP + H+ + alpha-D-Ribose 5-phosphate | cytosol | 2.7.1.15 | ERR1022360.contigs.RAST.CDS.1957 or ERR1022360.contigs.RAST.CDS.454 or ERR1022360.contigs.RAST.CDS.455 or ERR1022360.contigs.RAST.CDS.2739 | -
PRPPS: Phosphoribosylpyrophosphate Synthetase | ATP + alpha-D-Ribose 5-phosphate <=> AMP + H+ + 5-Phospho-alpha-D-ribose 1-diphosphate | cytosol | 2.7.6.1 | ERR1022360.contigs.RAST.CDS.3286 | -
RBK_D: D-Ribulokinase | ATP + D-ribulose => ADP + H+ + D-ribulose 5-phosphate(2-) | cytosol | 2.7.1.47 | ERR1022360.contigs.RAST.CDS.74 or ERR1022360.contigs.RAST.CDS.3650 or ERR1022360.contigs.RAST.CDS.1456 or ERR1022360.contigs.RAST.CDS.200 | -
RBK_L1: L-ribulokinase (L-ribulose) | ATP + L-Ribulose => ADP + H+ + L-Ribulose 5-phosphate | cytosol | 2.7.1.16 | ERR1022360.contigs.RAST.CDS.74 or ERR1022360.contigs.RAST.CDS.1456 or ERR1022360.contigs.RAST.CDS.3650 or ERR1022360.contigs.RAST.CDS.200 | -
XYLK: Xylulokinase | ATP + D-xylulose => ADP + H+ + D-xylulose 5-phosphate(2-) | cytosol | 2.7.1.17 | ERR1022360.contigs.RAST.CDS.3059 | -

Genes: ERR1022360.contigs.RAST.CDS.454, ERR1022360.contigs.RAST.CDS.1957, ERR1022360.contigs.RAST.CDS.455, ERR1022360.contigs.RAST.CDS.2739, ERR1022360.contigs.RAST.CDS.683, ERR1022360.contigs.RAST.CDS.1549, ERR1022360.contigs.RAST.CDS.2050, ERR1022360.contigs.RAST.CDS.2049, ERR1022360.contigs.RAST.CDS.2615, ERR1022360.contigs.RAST.CDS.2614, ERR1022360.contigs.RAST.CDS.538, ERR1022360.contigs.RAST.CDS.1282, ERR1022360.contigs.RAST.CDS.2616, ERR1022360.contigs.RAST.CDS.3286, ERR1022360.contigs.RAST.CDS.74, ERR1022360.contigs.RAST.CDS.3650, ERR1022360.contigs.RAST.CDS.1456, ERR1022360.contigs.RAST.CDS.200, ERR1022360.contigs.RAST.CDS.1204, ERR1022360.contigs.RAST.CDS.3282, ERR1022360.contigs.RAST.CDS.1459, ERR1022360.contigs.RAST.CDS.641, ERR1022360.contigs.RAST.CDS.1458, ERR1022360.contigs.RAST.CDS.3059